A KEGG organism pathway
Organism: Zymobacter palmae (Prokaryotes > Bacteria > other Gammaproteobacteria > Zymobacter)
Genes are placed on KEGG's reference pathway by orthology. The organism may not use every step.

[Reaction sequence 1]
1) GTP => 2,5-Diamino-6-(5-phospho-D-ribosylamino)pyrimidin-4(3H)-one. GTP + 4 H2O <=> Formate + 2,5-Diamino-6-(5-phospho-D-ribosylamino)pyrimidin-4(3H)-one + 2 Orthophosphate (R00425, EC 3.5.4.25). Catalysed by GTP cyclohydrolase II: ZBT109_2527; 3,4-dihydroxy 2-butanone 4-phosphate synthase / GTP cyclohydrolase II: ZBT109_2220.
2) 2,5-Diamino-6-(5-phospho-D-ribosylamino)pyrimidin-4(3H)-one => 5-Amino-6-(5'-phosphoribosylamino)uracil. 2,5-Diamino-6-(5-phospho-D-ribosylamino)pyrimidin-4(3H)-one + H2O <=> 5-Amino-6-(5'-phosphoribosylamino)uracil + Ammonia (R03459, EC 3.5.4.26). Catalysed by diaminohydroxyphosphoribosylaminopyrimidine deaminase / 5-amino-6-(5-phosphoribosylamino)uracil reductase: ZBT109_2221.
3) 5-Amino-6-(5'-phosphoribosylamino)uracil => 5-Amino-6-(5'-phospho-D-ribitylamino)uracil. 5-Amino-6-(5'-phospho-D-ribitylamino)uracil + NADP+ <=> 5-Amino-6-(5'-phosphoribosylamino)uracil + NADPH + H+ (R03458, EC 1.1.1.193). Catalysed by diaminohydroxyphosphoribosylaminopyrimidine deaminase / 5-amino-6-(5-phosphoribosylamino)uracil reductase: ZBT109_2221.
4) 5-Amino-6-(5'-phospho-D-ribitylamino)uracil => 5-Amino-6-(1-D-ribitylamino)uracil. 5-Amino-6-(5'-phospho-D-ribitylamino)uracil + H2O <=> 5-Amino-6-(1-D-ribitylamino)uracil + Orthophosphate (R07280, EC 3.1.3.104). Catalysed by FMN hydrolase / 5-amino-6-(5-phospho-D-ribitylamino)uracil phosphatase: ZBT109_2458.
5) New starting compound: D-Ribulose 5-phosphate => L-3,4-Dihydroxybutan-2-one 4-phosphate. D-Ribulose 5-phosphate <=> L-3,4-Dihydroxybutan-2-one 4-phosphate + Formate (R07281, EC 4.1.99.12). Catalysed by 3,4-dihydroxy 2-butanone 4-phosphate synthase: ZBT109_1326; 3,4-dihydroxy 2-butanone 4-phosphate synthase / GTP cyclohydrolase II: ZBT109_2220.
6) 5-Amino-6-(1-D-ribitylamino)uracil + L-3,4-Dihydroxybutan-2-one 4-phosphate => 6,7-Dimethyl-8-(D-ribityl)lumazine. 5-Amino-6-(1-D-ribitylamino)uracil + L-3,4-Dihydroxybutan-2-one 4-phosphate <=> 6,7-Dimethyl-8-(D-ribityl)lumazine + 2 H2O + Orthophosphate (R04457, EC 2.5.1.78). Catalysed by 6,7-dimethyl-8-ribityllumazine synthase: ZBT109_2218.
7) 6,7-Dimethyl-8-(D-ribityl)lumazine => Riboflavin. 2 6,7-Dimethyl-8-(D-ribityl)lumazine <=> Riboflavin + 5-Amino-6-(1-D-ribitylamino)uracil (R00066, EC 2.5.1.9). Catalysed by riboflavin synthase: ZBT109_0055.
8) Riboflavin => FMN. ATP + Riboflavin <=> ADP + FMN (R00549, EC 2.7.1.26). Catalysed by riboflavin kinase / FMN adenylyltransferase: ZBT109_0378.
9) FMN => FAD. ATP + FMN <=> Diphosphate + FAD (R00161, EC 2.7.7.2). Catalysed by riboflavin kinase / FMN adenylyltransferase: ZBT109_0378.

[Further reactions]
  FMN => Riboflavin. FMN + H2O <=> Riboflavin + Orthophosphate (R00548, EC 3.1.3.102, 3.1.3.2). Catalysed by 4-phytase / acid phosphatase: ZBT109_1255; acid phosphatase (class B): ZBT109_2432; FMN hydrolase / 5-amino-6-(5-phospho-D-ribitylamino)uracil phosphatase: ZBT109_2458.
  Dimethylallyl phosphate + Reduced FMN => Prenylated FMNH2. Dimethylallyl phosphate + Reduced FMN <=> Prenylated FMNH2 + Orthophosphate (R11225, EC 2.5.1.129). Catalysed by flavin prenyltransferase: ZBT109_1014.
  Dimethylallyl diphosphate => Dimethylallyl phosphate. Dimethylallyl diphosphate + H2O <=> Dimethylallyl phosphate + Orthophosphate (R12896, EC 3.6.1.-). Catalysed by ADP-ribose diphosphatase: ZBT109_2001.

Name of this pathway: Riboflavin metabolism - Zymobacter palmae
KEGG pathway zpl00740
Class: Metabolism > Metabolism of cofactors and vitamins

[Modules complete in this genome]
  Riboflavin biosynthesis, plants and bacteria, GTP => riboflavin/FMN/FAD (M00125)
